EMBL GEMs Butyrivibrio hungatei NK4A153: Carbohydrates and related molecules
Organism: Butyrivibrio hungatei NK4A153
5 reactions and 3 genes.
The model file names no subsystems; reactions are grouped by the subsystem or pathway that their identifiers have in BiGG, VMH, KEGG or MetaCyc, so a group may be only a fragment of its pathway.

1. Arabinose reductase (ARABRr), EC 1.1.1.2, 1.1.1.21
   L-Arabinose + H+ + Nicotinamide adenine dinucleotide phosphate - reduced ⇌ Nicotinamide adenine dinucleotide phosphate + L Arabinitol  (cytosol)
   Genes: WP_027208980.1

2. Alpha N arabinofuranosidase (LAAF)
   3 H2O + Alpha L Arabinan → 3 L-Arabinose  (extracellular space)
   Genes: WP_026656287.1

3. Methyl cis aconitase (MCA)
   2-Methylcitrate ⇌ Methylisocitrate  (cytosol)

4. B phosphoglucomutase (PGMT_B), EC 5.4.2.6
   Beta D glucose 6 phosphate ⇌ Beta D Glucose 1 phosphate  (cytosol)
   Genes: WP_027208471.1

5. Succinate dehydrogenase (SUCD5_BS)
   Flavin adenine dinucleotide reduced [cytosol] + 2 H+ [extracellular space] + Menaquinone 7 [cytosol] → Flavin adenine dinucleotide oxidized [cytosol] + 2 H+ [cytosol] + Menaquinol 7 [cytosol]